Nucleotide Salvage Pathway in Clostridium amylolyticum DSM 21864
Subsystem of EMBL GEMs Clostridium amylolyticum DSM 21864, a genome-scale metabolic model of Clostridium amylolyticum DSM 21864. It holds 96 reactions and 68 genes.
The model file names no subsystems; reactions are grouped by the subsystem or pathway that their identifiers have in BiGG, VMH, KEGG or MetaCyc, so a group may be only a fragment of its pathway.

reaction | equation | compartment | EC | gene rule | PMID
ADK1: Adenylate kinase | AMP + ATP <=> 2 ADP | cytosol | 2.7.4.3 | WP_073008903.1 | -
AP4AS: Ap4A synthetase | 2 ATP + H+ => P1,P4-Bis(5'-adenosyl) tetraphosphate + Diphosphate | cytosol | 2.7.7 | WP_073009999.1 | -
AP4AH: Ap4A hydrolase | P1,P4-Bis(5'-adenosyl) tetraphosphate + H2O => 2 ADP + 2 H+ | cytosol | 3.6.1.41 | WP_073005031.1 | -
ATPHs: ATP amine hydrolysis (spontaneous) | ATP + H+ + H2O => ITP + Ammonium | cytosol | 3.5.4.18 | none (spontaneous) | -
NTP10: Nucleoside-triphosphatase (ITP) | H2O + ITP => H+ + IDP + Phosphate | cytosol | 3.6.1.5 | WP_073004212.1 or WP_073004822.1 | -
NTPP9: Nucleoside triphosphate pyrophosphorylase (itp) | H2O + ITP => H+ + IMP + Diphosphate | cytosol | 3.6.1.8 | WP_073005764.1 or WP_073007391.1 or WP_073010066.1 | -
NTD11: 5'-nucleotidase (IMP) | H2O + IMP => Inosine + Phosphate | cytosol | 3.1.3.5 | WP_073004610.1 | -
PUNP5: Purine-nucleoside phosphorylase (Inosine) | Inosine + Phosphate <=> Hypoxanthine + Alpha-D-Ribose 1-phosphate | cytosol | 2.4.2.15 | WP_073007442.1 or WP_073009306.1 or WP_073009309.1 | -
HXAND: Hypoxanthine dehydrogenase | H2O + Hypoxanthine + Nicotinamide adenine dinucleotide => H+ + Nicotinamide adenine dinucleotide - reduced + Xanthine | cytosol | 1.17.1.4 | WP_073004143.1 or WP_073005095.1 or (WP_073004120.1 and WP_073004123.1 and WP_073004125.1) | -
PUNP7: Purine-nucleoside phosphorylase (Xanthosine) | Phosphate + Xanthosine <=> Alpha-D-Ribose 1-phosphate + Xanthine | cytosol | 2.4.2.1 | WP_073007442.1 or WP_073009309.1 | -
PUNP1: Purine-nucleoside phosphorylase (Adenosine) | Adenosine + Phosphate <=> Adenine + Alpha-D-Ribose 1-phosphate | cytosol | 2.4.2.1 | WP_073007442.1 or WP_073009306.1 or WP_073009309.1 | -
ADD: Adenine deaminase | Adenine + H+ + H2O => Hypoxanthine + Ammonium | cytosol | 3.5.4.2 | WP_073004118.1 or WP_073006295.1 | -
HXPRT: Hypoxanthine phosphoribosyltransferase (Hypoxanthine) | Hypoxanthine + 5-Phospho-alpha-D-ribose 1-diphosphate => IMP + Diphosphate | cytosol | 2.4.2.8 | WP_073004621.1 or WP_073010036.1 | -
PUNP6: Purine-nucleoside phosphorylase (Deoxyinosine) | Deoxyinosine + Phosphate <=> 2-Deoxy-D-ribose 1-phosphate + Hypoxanthine | cytosol | 2.4.2.4 | WP_073007442.1 or WP_073009309.1 | -
DURIPP: Deoxyuridine phosphorylase | Deoxyuridine + Phosphate <=> 2-Deoxy-D-ribose 1-phosphate + Uracil | cytosol | 2.4.2.4 | WP_073009303.1 or WP_073009309.1 | -
PUNP2: Purine-nucleoside phosphorylase (Deoxyadenosine) | Deoxyadenosine + Phosphate <=> 2-Deoxy-D-ribose 1-phosphate + Adenine | cytosol | 2.4.2.1 | WP_073007442.1 or WP_073009306.1 or WP_073009309.1 | -
PUNP4: Purine-nucleoside phosphorylase (Deoxyguanosine) | Deoxyguanosine + Phosphate <=> 2-Deoxy-D-ribose 1-phosphate + Guanine | cytosol | 2.4.2.4 | WP_073007442.1 or WP_073009306.1 or WP_073009309.1 | -
TMDPP: Thymidine phosphorylase | Phosphate + Thymidine <=> 2-Deoxy-D-ribose 1-phosphate + Thymine | cytosol | 2.4.2.4 | WP_073009303.1 | -
GUAD: Guanine deaminase | Guanine + H+ + H2O => Ammonium + Xanthine | cytosol | 3.5.4.3 | WP_073004113.1 | -
XAND: Xanthine dehydrogenase | H2O + Nicotinamide adenine dinucleotide + Xanthine => H+ + Nicotinamide adenine dinucleotide - reduced + Urate | cytosol | 1.17.1.4 | WP_073004143.1 or WP_073005095.1 or (WP_073004120.1 and WP_073004123.1 and WP_073004125.1) | -
XPPT: Xanthine phosphoribosyltransferase | 5-Phospho-alpha-D-ribose 1-diphosphate + Xanthine => Diphosphate + Xanthosine 5'-phosphate | cytosol | 2.4.2.8 | WP_073003699.1 or WP_073010103.1 | -
NTD10: 5'-nucleotidase (XMP) | H2O + Xanthosine 5'-phosphate => Phosphate + Xanthosine | cytosol | 3.1.3.5 | WP_073004610.1 or WP_073005396.1 | -
GUAPRT: Guanine phosphoribosyltransferase | Guanine + 5-Phospho-alpha-D-ribose 1-diphosphate => GMP + Diphosphate | cytosol | 2.4.2.8 | WP_073004621.1 or WP_073010036.1 or WP_073010103.1 | -
GK1: Guanylate kinase (GMP:ATP) | ATP + GMP <=> ADP + GDP | cytosol | 2.7.4.8 | WP_073004810.1 | -
NTD9: 5'-nucleotidase (GMP) | GMP + H2O => Guanosine + Phosphate | cytosol | 3.1.3.5 | WP_073004610.1 or WP_073005396.1 | -
PUNP3: Purine-nucleoside phosphorylase (Guanosine) | Guanosine + Phosphate <=> Guanine + Alpha-D-Ribose 1-phosphate | cytosol | 2.4.2.15 | WP_073007442.1 or WP_073009306.1 or WP_073009309.1 | -
PYNP2r: Pyrimidine-nucleoside phosphorylase (uracil) | Phosphate + Uridine <=> Alpha-D-Ribose 1-phosphate + Uracil | cytosol | 2.4.2.3 | WP_073009303.1 | -
UPPRT: Uracil phosphoribosyltransferase | 5-Phospho-alpha-D-ribose 1-diphosphate + Uracil => Diphosphate + UMP | cytosol | 2.4.2.9 | WP_073003781.1 or WP_073009405.1 | -
NTD2: 5'-nucleotidase (UMP) | H2O + UMP => Phosphate + Uridine | cytosol | 3.1.3.5 | WP_073004610.1 or WP_073005396.1 or WP_073010578.1 | -
URIK1: Uridine kinase  ATPUridine | ATP + Uridine => ADP + H+ + UMP | cytosol | 2.7.1.48 | WP_073004747.1 or WP_073008581.1 | -
UMPK: UMP kinase | ATP + UMP <=> ADP + UDP | cytosol | 2.7.4.4 | WP_073004893.1 | -
URIK2: Uridine kinase (GTP:Uridine) | GTP + Uridine => GDP + H+ + UMP | cytosol | 2.7.1.48 | WP_073004747.1 or WP_073008581.1 | -
ADPT: Adenine phosphoribosyltransferase | Adenine + 5-Phospho-alpha-D-ribose 1-diphosphate => AMP + Diphosphate | cytosol | 2.4.2.8 | WP_073004654.1 or WP_073010103.1 | -
CSND: Cytosine deaminase | Cytosine + H+ + H2O => Ammonium + Uracil | cytosol | 3.5.4.1 | WP_073010310.1 or WP_073012497.1 | -
CYTK1: Cytidylate kinase (CMP) | ATP + CMP <=> ADP + CDP | cytosol | 2.7.4.25 | WP_073004968.1 | -
NDPK3: Nucleoside-diphosphate kinase (ATP:CDP) | ATP + CDP <=> ADP + CTP | cytosol | 2.7.4.6 | WP_073010865.1 | -
NTP5: Nucleoside-triphosphatase (CTP) | CTP + H2O => CDP + H+ + Phosphate | cytosol | 3.6.1.5 | WP_073004212.1 or WP_073004822.1 | -
PYK4: Pyruvate kinase(4) | CDP + H+ + Phosphoenolpyruvate => CTP + Pyruvate | cytosol | 2.7.1.40 | WP_083599905.1 | -
NTPP4: Nucleoside triphosphate pyrophosphorylase (ctp) | CTP + H2O => CMP + H+ + Diphosphate | cytosol | 3.6.1.8 | WP_073006052.1 or WP_073010066.1 | -
RNTR3: Ribonucleoside triphosphate reductase  CTP | CTP + Reduced thioredoxin => DCTP + H2O + Oxidized thioredoxin | cytosol | 1.17.4.2 | WP_073005258.1 | -
NDPK7: Nucleoside-diphosphate kinase (ATP:dCDP) | ATP + DCDP <=> ADP + DCTP | cytosol | 2.7.4.6 | WP_073010865.1 | -
NTPP3: Nucleoside triphosphate pyrophosphorylase (dctp) | DCTP + H2O => DCMP + H+ + Diphosphate | cytosol | 3.6.1.65 | WP_073006052.1 or WP_073010066.1 | -
CYTK2: Cytidylate kinase (dCMP) | ATP + DCMP <=> ADP + DCDP | cytosol | 2.7.4.25 | WP_073004968.1 | -
NTD3: 5'-nucleotidase (dCMP) | DCMP + H2O => Deoxycytidine + Phosphate | cytosol | 3.1.3.89 | WP_073004610.1 or WP_073005396.1 | -
DCYTD: Deoxycytidine deaminase | Deoxycytidine + H+ + H2O => Deoxyuridine + Ammonium | cytosol | 3.5.4.5 | WP_073004552.1 | -
DURIK1: Deoxyuridine kinase (ATP:Deoxyuridine) | ATP + Deoxyuridine => ADP + DUMP + H+ | cytosol | 2.7.1.21 | WP_073003773.1 | -
NTD1: 5'-nucleotidase (dUMP) | DUMP + H2O => Deoxyuridine + Phosphate | cytosol | 3.1.3.89 | WP_073004610.1 or WP_073005396.1 or WP_073010578.1 | -
TMDS: Thymidylate synthase | DUMP + 5,10-Methylenetetrahydrofolate => 7,8-Dihydrofolate + DTMP | cytosol | 2.1.1.45 | WP_073007242.1 | -
DTMPK: DTMP kinase | ATP + DTMP <=> ADP + DTDP | cytosol | 2.7.4.9 | WP_073009073.1 | -
NDPK4: Nucleoside-diphosphate kinase (ATP:dTDP) | ATP + DTDP <=> ADP + DTTP | cytosol | 2.7.4.6 | WP_073010865.1 | -
NTPP7: Nucleoside triphosphate pyrophosphorylase (dttp) | DTTP + H2O => DTMP + H+ + Diphosphate | cytosol | 3.6.1.19 | WP_073006052.1 or WP_073010066.1 | -
NTD5: 5'-nucleotidase (dTMP) | DTMP + H2O => Phosphate + Thymidine | cytosol | 3.1.3.89 | WP_073004610.1 or WP_073005396.1 or WP_073010578.1 | -
TMDK1: Thymidine kinase (ATP:thymidine) | ATP + Thymidine => ADP + DTMP + H+ | cytosol | 2.7.1.21 | WP_073003773.1 | -
URIDK2r: Uridylate kinase (dUMP) | ATP + DUMP <=> ADP + DUDP | cytosol | 2.7.4.9 | WP_073004893.1 or WP_073009073.1 | -
NDPK6: Nucleoside-diphosphate kinase (ATP:dUDP) | ATP + DUDP <=> ADP + DUTP | cytosol | 2.7.4.6 | WP_073010865.1 | -
DUTPDP: DUTP diphosphatase | DUTP + H2O => DUMP + H+ + Diphosphate | cytosol | 3.6.1.23 | WP_073003723.1 or WP_073006052.1 | -
RNDR3: Ribonucleoside-diphosphate reductase (CDP) | CDP + Reduced thioredoxin => DCDP + H2O + Oxidized thioredoxin | cytosol | 1.17.4.1 | WP_073007029.1 or WP_073009644.1 or (WP_073010429.1 and WP_073010431.1) | -
DGUNC: Diguanylate cyclase | 2 GTP => 2 Diphosphate + Cyclic diguanosine monophosphate | cytosol | - | WP_073004609.1 or WP_073005477.1 or WP_073005642.1 or WP_073006621.1 or WP_073007097.1 or WP_073008370.1 or WP_073008525.1 or WP_073008651.1 or WP_073012736.1 or WP_083599708.1 or WP_083599852.1 | -
GTPH1: GTP diphosphohydrolase | GTP + 2 H2O => GMP + 2 H+ + 2 Phosphate | cytosol | 3.6.1.5 | WP_083599778.1 | -
GTPHs: GTP amine hydrolysis (spontaneous) | GTP + H+ + H2O => Ammonium + XTP | cytosol | - | none (spontaneous) | -
NTPP11: Nucleoside triphosphate pyrophosphorylase (xtp) | H2O + XTP => H+ + Diphosphate + Xanthosine 5'-phosphate | cytosol | 3.6.1.66 | WP_073005764.1 or WP_073007391.1 | -
LDGUNPD: Linear diguanylate phosphodiesterase | H2O + 5-Phosphoguanylyl(3->5)guanosine => 2 GMP + H+ | cytosol | - | - | -
NDPK1: Nucleoside-diphosphate kinase (ATP:GDP) | ATP + GDP <=> ADP + GTP | cytosol | 2.7.4.6 | WP_073010865.1 | -
NDPK2: Nucleoside-diphosphate kinase (ATP:UDP) | ATP + UDP <=> ADP + UTP | cytosol | 2.7.4.6 | WP_073010865.1 | -
NTPP8: Nucleoside triphosphate pyrophosphorylase (utp) | H2O + UTP => H+ + Diphosphate + UMP | cytosol | 3.6.1.8 | WP_073010066.1 | -
RNTR4: Ribonucleoside triphosphate reductase  UTP | Reduced thioredoxin + UTP => DUTP + H2O + Oxidized thioredoxin | cytosol | 1.17.4.2 | WP_073005258.1 | -
NNATr: Nicotinate-nucleotide adenylyltransferase | ATP + H+ + Nicotinate D-ribonucleotide <=> Deamino-NAD+ + Diphosphate | cytosol | 2.7.7.18 | WP_073003859.1 | -
NTD4: 5'-nucleotidase (CMP) | CMP + H2O => Cytidine + Phosphate | cytosol | 3.1.3.91 | WP_073004610.1 or WP_073005396.1 | -
CYTD: Cytidine deaminase | Cytidine + H+ + H2O => Ammonium + Uridine | cytosol | 3.5.4.5 | WP_073004552.1 | -
CYTDK1: ATP:cytidine 5'-phosphotransferase | ATP + Cytidine => ADP + CMP + H+ | cytosol | 2.7.1.48 | WP_073004747.1 | -
CYTDK2: Cytidine kinase (GTP) | Cytidine + GTP => CMP + GDP + H+ | cytosol | 2.7.1.48 | WP_073004747.1 or WP_073008581.1 | -
NTD7: 5'-nucleotidase (AMP) | AMP + H2O => Adenosine + Phosphate | cytosol | 3.1.3.5 | WP_073004610.1 or WP_073005396.1 | -
ADA: Adenosine deaminase | Adenosine + H+ + H2O => Inosine + Ammonium | cytosol | 3.5.4.4 | WP_073005229.1 or WP_073010241.1 or WP_073011516.1 | -
NTP3: Nucleoside-triphosphatase (GTP) | GTP + H2O => GDP + H+ + Phosphate | cytosol | 3.6.5.6 | WP_073004212.1 or WP_073004822.1 | -
NTPP2: Nucleoside triphosphate pyrophosphorylase (gtp) | GTP + H2O => GMP + H+ + Diphosphate | cytosol | 3.6.1.8 | WP_073006052.1 or WP_073010066.1 | -
NTPP6: Nucleoside triphosphate pyrophosphorylase (atp) | ATP + H2O => AMP + H+ + Diphosphate | cytosol | 3.6.1.8 | WP_073010066.1 | -
PYK2: Pyruvate kinase(2) | H+ + Phosphoenolpyruvate + UDP => Pyruvate + UTP | cytosol | 2.7.1.40 | WP_083599905.1 | -
PYK3: Pyruvate kinase(3) | GDP + H+ + Phosphoenolpyruvate => GTP + Pyruvate | cytosol | 2.7.1.40 | WP_083599905.1 | -
RNDR1: Ribonucleoside-diphosphate reductase (ADP) | ADP + Reduced thioredoxin => DADP + H2O + Oxidized thioredoxin | cytosol | 1.17.4.1 | WP_073007029.1 or WP_073009644.1 or (WP_073010429.1 and WP_073010431.1) | -
DADK: Deoxyadenylate kinase | ATP + DAMP <=> ADP + DADP | cytosol | 2.7.4.3 | WP_073008903.1 or WP_073012625.1 | -
NDPK8: Nucleoside-diphosphate kinase (ATP:dADP) | ATP + DADP <=> ADP + DATP | cytosol | 2.7.4.6 | WP_073010865.1 | -
DATPHs: DATP amine hydrolysis (spontaneous) | DATP + H+ + H2O => DITP + Ammonium | cytosol | - | none (spontaneous) | -
NTPP10: Nucleoside triphosphate pyrophosphorylase (ditp) | DITP + H2O => DIMP + H+ + Diphosphate | cytosol | 3.6.1.66 | WP_073005764.1 or WP_073007391.1 or WP_073010066.1 | -
NTD12: 5'-nucleotidase (dIMP) | DIMP + H2O => Deoxyinosine + Phosphate | cytosol | - | - | -
NTPP5: Nucleoside triphosphate pyrophosphorylase (datp) | DATP + H2O => DAMP + H+ + Diphosphate | cytosol | 3.6.1.19 | WP_073010066.1 | -
NTD6: 5'-nucleotidase (dAMP) | DAMP + H2O => Deoxyadenosine + Phosphate | cytosol | 3.1.3.89 | WP_073004610.1 or WP_073005396.1 | -
DADA: Deoxyadenosine deaminase | Deoxyadenosine + H+ + H2O => Deoxyinosine + Ammonium | cytosol | 3.5.4.4 | WP_073005229.1 or WP_073010241.1 or WP_073011516.1 | -
RNDR2: Ribonucleoside-diphosphate reductase (GDP) | GDP + Reduced thioredoxin => DGDP + H2O + Oxidized thioredoxin | cytosol | 1.17.4.1 | WP_073007029.1 or WP_073009644.1 or (WP_073010429.1 and WP_073010431.1) | -
DGK1: Deoxyguanylate kinase (dGMP:ATP) | ATP + DGMP <=> ADP + DGDP | cytosol | 2.7.4.8 | WP_073004810.1 | -
NDPK5: Nucleoside-diphosphate kinase (ATP:dGDP) | ATP + DGDP <=> ADP + DGTP | cytosol | 2.7.4.6 | WP_073010865.1 | -
NTPP1: Nucleoside triphosphate pyrophosphorylase (dgtp) | DGTP + H2O => DGMP + H+ + Diphosphate | cytosol | 3.6.1.19 | WP_073006052.1 or WP_073010066.1 | -
NTD8: 5'-nucleotidase (dGMP) | DGMP + H2O => Deoxyguanosine + Phosphate | cytosol | 3.1.3.89 | WP_073004610.1 or WP_073005396.1 | -
NTPTP1: Nucleoside triphosphate tripolyhydrolase | DGTP + H2O => Deoxyguanosine + Inorganic triphosphate | cytosol | 3.1.5.1 | WP_073004568.1 | -
RNDR4: Ribonucleoside-diphosphate reductase (UDP) | Reduced thioredoxin + UDP => DUDP + H2O + Oxidized thioredoxin | cytosol | 1.17.4.1 | WP_073007029.1 or WP_073009644.1 or (WP_073010429.1 and WP_073010431.1) | -
RNTR1: Ribonucleoside triphosphate reductase  ATP | ATP + Reduced thioredoxin => DATP + H2O + Oxidized thioredoxin | cytosol | 1.17.4.2 | WP_073005258.1 | -
RNTR2: Ribonucleoside triphosphate reductase  GTP | GTP + Reduced thioredoxin => DGTP + H2O + Oxidized thioredoxin | cytosol | 1.17.4.2 | WP_073005258.1 | -